# Histidine metabolism - Nitrospira tepida
KEGG pathway nti00340
Organism: Nitrospira tepida (Prokaryotes > Bacteria > Nitrospirota > Nitrospira)
Projected from a reference pathway through KEGG orthologs, so not all of it need apply to this organism.
Class: Metabolism > Amino acid metabolism

Histidine biosynthesis, PRPP => histidine (module M00026, partly present):
Step 1: 5-Phospho-alpha-D-ribose 1-diphosphate <=> 1-(5-Phospho-D-ribosyl)-ATP. 1-(5-Phospho-D-ribosyl)-ATP + Diphosphate <=> ATP + 5-Phospho-alpha-D-ribose 1-diphosphate (R01071, EC 2.4.2.17). Catalysed by ATP phosphoribosyltransferase: DNFV4_01275; ATP phosphoribosyltransferase regulatory subunit: DNFV4_03624.
Step 2: 1-(5-Phospho-D-ribosyl)-ATP => Phosphoribosyl-AMP. 1-(5-Phospho-D-ribosyl)-ATP + H2O <=> Phosphoribosyl-AMP + Diphosphate (R04035, EC 3.6.1.31). Catalysed by phosphoribosyl-AMP cyclohydrolase / phosphoribosyl-ATP pyrophosphohydrolase: DNFV4_01282.
Step 3: Phosphoribosyl-AMP => 5-(5-Phospho-D-ribosylaminoformimino)-1-(5-phosphoribosyl)-imidazole-4-carboxamide. Phosphoribosyl-AMP + H2O <=> 5-(5-Phospho-D-ribosylaminoformimino)-1-(5-phosphoribosyl)-imidazole-4-carboxamide (R04037, EC 3.5.4.19). Catalysed by phosphoribosyl-AMP cyclohydrolase / phosphoribosyl-ATP pyrophosphohydrolase: DNFV4_01282.
Step 4: 5-(5-Phospho-D-ribosylaminoformimino)-1-(5-phosphoribosyl)-imidazole-4-carboxamide <=> N-(5'-Phospho-D-1'-ribulosylformimino)-5-amino-1-(5''-phospho-D-ribosyl)-4-imidazolecarboxamide (R04640, EC 5.3.1.16). Catalysed by phosphoribosylformimino-5-aminoimidazole carboxamide ribotide isomerase: DNFV4_01280.
Step 5: N-(5'-Phospho-D-1'-ribulosylformimino)-5-amino-1-(5''-phospho-D-ribosyl)-4-imidazolecarboxamide => D-erythro-1-(Imidazol-4-yl)glycerol 3-phosphate. N-(5'-Phospho-D-1'-ribulosylformimino)-5-amino-1-(5''-phospho-D-ribosyl)-4-imidazolecarboxamide + L-Glutamine <=> D-erythro-1-(Imidazol-4-yl)glycerol 3-phosphate + 1-(5'-Phosphoribosyl)-5-amino-4-imidazolecarboxamide + L-Glutamate (R04558, EC 4.3.2.10). Catalysed by imidazole glycerol-phosphate synthase subunit HisF: DNFV4_01281; imidazole glycerol-phosphate synthase subunit HisH: DNFV4_01278.
Step 6: D-erythro-1-(Imidazol-4-yl)glycerol 3-phosphate => 3-(Imidazol-4-yl)-2-oxopropyl phosphate. D-erythro-1-(Imidazol-4-yl)glycerol 3-phosphate <=> 3-(Imidazol-4-yl)-2-oxopropyl phosphate + H2O (R03457, EC 4.2.1.19). Catalysed by imidazoleglycerol-phosphate dehydratase: DNFV4_01277.
Step 7: 3-(Imidazol-4-yl)-2-oxopropyl phosphate <=> L-Histidinol phosphate. L-Histidinol phosphate + 2-Oxoglutarate <=> 3-(Imidazol-4-yl)-2-oxopropyl phosphate + L-Glutamate (R03243, EC 2.6.1.9). Catalysed by histidinol-phosphate aminotransferase: DNFV4_00638.
Step 8: L-Histidinol phosphate => L-Histidinol. Reaction R03013. No gene is listed for this step.
Step 9: L-Histidinol => L-Histidinal. L-Histidinol + NAD+ <=> L-Histidinal + NADH + H+ (R03012, EC 1.1.1.23). Catalysed by histidinol dehydrogenase: DNFV4_01276.
Step 10: L-Histidinal => L-Histidine. L-Histidinal + H2O + NAD+ <=> L-Histidine + NADH + H+ (R01163, EC 1.1.1.23). Catalysed by histidinol dehydrogenase: DNFV4_01276.

Further reactions:
- N-Formimino-L-glutamate <=> L-Glutamate. 5-Formiminotetrahydrofolate + L-Glutamate <=> Tetrahydrofolate + N-Formimino-L-glutamate (R02287, EC 2.1.2.5). Catalysed by glutamate formiminotransferase / 5-formyltetrahydrofolate cyclo-ligase: DNFV4_04155.
- N-Methylhistamine => Methylimidazole acetaldehyde. N-Methylhistamine + H2O + Oxygen <=> Methylimidazole acetaldehyde + Ammonia + Hydrogen peroxide (R04674, EC 1.4.3.4). Catalysed by monoamine oxidase: DNFV4_03791, DNFV4_00142.
